L-lysine biosynthesis via DAP pathway in Rubinisphaera brasiliensis DSM 5305

Class: Amino-acid biosynthesis. Proteins placed by automatic annotation (unreviewed entries).

Sub-pathway: (S)-tetrahydrodipicolinate from L-aspartate
Step 1 of 4: aspartate kinase (EC 2.7.2.4). Genes: Plabr_3561 (F0SP55)
  L-aspartate + ATP = 4-phospho-L-aspartate + ADP [RHEA:23776]
Step 2 of 4: aspartate-semialdehyde dehydrogenase (EC 1.2.1.11). Genes: asd (Plabr_3483, F0SN51)
  L-aspartate 4-semialdehyde + phosphate + NADP(+) = 4-phospho-L-aspartate + NADPH + H(+) [RHEA:24284]
Step 3 of 4: 4-hydroxy-tetrahydrodipicolinate synthase (EC 4.3.3.7). Genes: dapA (Plabr_2409, F0SN06)
  L-aspartate 4-semialdehyde + pyruvate = (2S,4S)-4-hydroxy-2,3,4,5-tetrahydrodipicolinate + H2O + H(+) [RHEA:34171]
Step 4 of 4: 4-hydroxy-tetrahydrodipicolinate reductase (EC 1.17.1.8). Genes: dapB (Plabr_3522, F0SP16)
  (S)-2,3,4,5-tetrahydrodipicolinate + NAD(+) + H2O = (2S,4S)-4-hydroxy-2,3,4,5-tetrahydrodipicolinate + NADH + H(+) [RHEA:35323]
  (S)-2,3,4,5-tetrahydrodipicolinate + NADP(+) + H2O = (2S,4S)-4-hydroxy-2,3,4,5-tetrahydrodipicolinate + NADPH + H(+) [RHEA:35331]

Sub-pathway: LL-2,6-diaminopimelate from (S)-tetrahydrodipicolinate (aminotransferase route)
Step 1 of 1: LL-diaminopimelate aminotransferase (EC 2.6.1.83). Genes: Plabr_2004 (F0SII0)
  (2S,6S)-2,6-diaminopimelate + 2-oxoglutarate = (S)-2,3,4,5-tetrahydrodipicolinate + L-glutamate + H2O + H(+) [RHEA:23988]

Sub-pathway: DL-2,6-diaminopimelate from LL-2,6-diaminopimelate
Step 1 of 1: diaminopimelate epimerase (EC 5.1.1.7). Genes: dapF (Plabr_4638, F0SPA1)
  (2S,6S)-2,6-diaminopimelate = meso-2,6-diaminopimelate [RHEA:15393]

Sub-pathway: L-lysine from DL-2,6-diaminopimelate
Step 1 of 1: diaminopimelate decarboxylase (EC 4.1.1.20). Genes: lysA (Plabr_4728, F0SQC0)
  meso-2,6-diaminopimelate + H(+) = L-lysine + CO2 [RHEA:15101]
